Glycine biosynthesis in Pararhodospirillum oryzae

Class: Amino-acid biosynthesis. Proteins placed by automatic annotation (unreviewed entries).

Sub-pathway: glycine from L-serine
Step 1 of 1: glycine hydroxymethyltransferase (EC 2.1.2.1). Genes: glyA2 (ROR02_26010, A0A512HAQ5)
  (6R)-5,10-methylene-5,6,7,8-tetrahydrofolate + glycine + H2O = (6S)-5,6,7,8-tetrahydrofolate + L-serine [RHEA:15481]
